# Toluene degradation - Hylemonella gracilis
KEGG pathway hgr00623
Organism: Hylemonella gracilis (Prokaryotes > Bacteria > Betaproteobacteria > Hylemonella)
The steps and any description are KEGG's general ones. This genome's genes are matched to them by orthology.
Class: Metabolism > Xenobiotics biodegradation and metabolism

## Reactions
  Benzaldehyde => Benzoate. Benzaldehyde + NAD+ + H2O <=> Benzoate + NADH + H+ (R01419, EC 1.2.1.28). Catalysed by benzaldehyde dehydrogenase (NAD): DW355_10220.
  3-Hydroxybenzaldehyde => 3-Hydroxybenzoate. 3-Hydroxybenzaldehyde + NAD+ + H2O <=> 3-Hydroxybenzoate + NADH + H+ (R07667, EC 1.2.1.28). Catalysed by benzaldehyde dehydrogenase (NAD): DW355_10220.
  4-Hydroxybenzaldehyde => 4-Hydroxybenzoate. 4-Hydroxybenzaldehyde + NAD+ + H2O <=> 4-Hydroxybenzoate + NADH + H+ (R01293, EC 1.2.1.28). Catalysed by benzaldehyde dehydrogenase (NAD): DW355_10220.
  3-Chloro-2-methyldienelactone => 3-Chloro-2-methylmaleylacetate. 3-Chloro-2-methyldienelactone + H2O <=> 3-Chloro-2-methylmaleylacetate (R09220, EC 3.1.1.45). Catalysed by carboxymethylenebutenolidase: DW355_02765, DW355_16720.
  2-Chloro-5-methyl-cis-dienelactone => 2-Chloro-5-methylmaleylacetate. 2-Chloro-5-methyl-cis-dienelactone + H2O <=> 2-Chloro-5-methylmaleylacetate (R09222, EC 3.1.1.45). Catalysed by carboxymethylenebutenolidase: DW355_02765, DW355_16720.
  2-Chloro-5-methylmaleylacetate => 5-Methylmaleylacetate. 2-Chloro-5-methylmaleylacetate + NADH + H+ <=> 5-Methylmaleylacetate + NAD+ + Hydrochloric acid (R09223, EC 1.3.1.32). Catalysed by maleylacetate reductase: DW355_01005.
  5-Methylmaleylacetate => 2-Methyl-3-oxoadipate. 5-Methylmaleylacetate + NADH + H+ <=> 2-Methyl-3-oxoadipate + NAD+ (R09224, EC 1.3.1.32). Catalysed by maleylacetate reductase: DW355_01005.
  4-Hydroxyisophthalate => 3,4-Dihydroxybenzoate. 4-Hydroxyisophthalate + Oxygen + NADH + H+ <=> 3,4-Dihydroxybenzoate + H2O + NAD+ + CO2 (R11197, EC 1.14.13.-). Catalysed by 4-hydroxyisophthalate hydroxylase: DW355_14300.
  4-Hydroxyisophthalate => 3,4-Dihydroxybenzoate. 4-Hydroxyisophthalate + Oxygen + NADPH + H+ <=> 3,4-Dihydroxybenzoate + H2O + NADP+ + CO2 (R11198, EC 1.14.13.-). Catalysed by 4-hydroxyisophthalate hydroxylase: DW355_14300.
